Organism: Solanum lycopersicum
Source: MapMan bin assignment (MapMan store resource 539)

Genes assigned to this bin (1):
- LOC101254131 (uncharacterized LOC101254131)

MapMan bin: Protein biosynthesis > ribosome biogenesis > small ribosomal subunit (SSU) > SSU processome > pre-40S ribosomal subunit nuclear assembly > UtpB module > assembly factor (UTP21)
Identifier: 17.1.3.2.1.3.2
Parent bin: Protein biosynthesis > ribosome biogenesis > small ribosomal subunit (SSU) > SSU processome > pre-40S ribosomal subunit nuclear assembly > UtpB module
